Purine salvage in Evansella cellulosilytica DSM 2522

Genome GCF_000177235.2 (Bacilli); 4 of 5 orthologous groups present.

- DeoD, Purine-nucleoside phosphorylase (COG0813; EC 2.4.2.1): BCELL_RS07825 (WP_013488152.1, 234 aa)
  (1) a purine D-ribonucleoside + phosphate = a purine nucleobase + alpha-D-ribose 1-phosphate. (2) a purine 2'-deoxy-D-ribonucleoside + phosphate = a purine nucleobase + 2-deoxy-alpha-D-ribose 1-phosphate
- XapA, Purine nucleoside phosphorylase (COG0005; EC 2.4.2.1): BCELL_RS08990 (WP_013488388.1, 275 aa), BCELL_RS08995 (WP_013488389.1, 282 aa)
  (1) a purine D-ribonucleoside + phosphate = a purine nucleobase + alpha-D-ribose 1-phosphate. (2) a purine 2'-deoxy-D-ribonucleoside + phosphate = a purine nucleobase + 2-deoxy-alpha-D-ribose 1-phosphate
- Apt, Adenine/guanine phosphoribosyltransferases (COG0503; EC 2.4.2.7): BCELL_RS00265 (WP_013486682.1, 278 aa), BCELL_RS07605 (WP_013488107.1, 170 aa)
  AMP + diphosphate = 5-phospho-alpha-D-ribose 1-diphosphate + adenine
- HptA, Hypoxanthine-guanine phosphoribosyltransferase (COG0634; EC 2.4.2.8): BCELL_RS00375 (WP_013486704.1, 179 aa)
  IMP + diphosphate = hypoxanthine + 5-phospho-alpha-D-ribose 1-diphosphate
Not found in this genome: Hpt1 (COG2236)
